Organism: Streptomyces ipomoeae 91-03. Proteins placed by automatic annotation (unreviewed entries).

Sub-pathway: CDP-diacylglycerol from sn-glycerol 3-phosphate
Step 3 of 3: phosphatidate cytidylyltransferase (EC 2.7.7.41). Genes: cdsA (STRIP9103_07128, L1KPD4)
  a 1,2-diacyl-sn-glycero-3-phosphate + CTP + H(+) = a CDP-1,2-diacyl-sn-glycerol + diphosphate [RHEA:16229]

Pathway: CDP-diacylglycerol biosynthesis (phospholipid metabolism) in Streptomyces ipomoeae 91-03.
